A KEGG organism pathway
Organism: Vreelandella sp. SM1641 (Prokaryotes > Bacteria > other Gammaproteobacteria > Vreelandella)
The steps and any description are KEGG's general ones. This genome's genes are matched to them by orthology.

[Reactions]
* N6-Hydroxy-L-lysine => N6-Acetyl-N6-hydroxy-L-lysine. Acetyl-CoA + N6-Hydroxy-L-lysine <=> CoA + N6-Acetyl-N6-hydroxy-L-lysine (R03168, EC 2.3.1.102). Catalysed by acetyl CoA:N6-hydroxylysine acetyl transferase: V8F66_04645.
* Links L-Aspartate 4-semialdehyde and L-2,4-Diaminobutanoate. L-Glutamate + L-Aspartate 4-semialdehyde <=> 2-Oxoglutarate + L-2,4-Diaminobutanoate (R06977, EC 2.6.1.76). Catalysed by diaminobutyrate-2-oxoglutarate transaminase: ectB (V8F66_10770).

The pathway described above: Biosynthesis of various siderophores - Vreelandella sp. SM1641
KEGG pathway vrs00975
Class: Metabolism > Biosynthesis of other secondary metabolites
